Pathway: Arginine biosynthesis - Spongiibacter sp. IMCC21906
KEGG pathway spoi00220
Organism: Spongiibacter sp. IMCC21906 (Prokaryotes > Bacteria > other Gammaproteobacteria > Spongiibacter)
Projected from a reference pathway through KEGG orthologs, so not all of it need apply to this organism.
Class: Metabolism > Amino acid metabolism

## Ornithine biosynthesis, glutamate => ornithine (module M00028, complete in this genome)
Step 1: L-Glutamate => N-Acetyl-L-glutamate. Acetyl-CoA + L-Glutamate <=> CoA + N-Acetyl-L-glutamate (R00259, EC 2.3.1.1). Catalysed by glutamate N-acetyltransferase / amino-acid N-acetyltransferase: IMCC21906_01226; amino-acid N-acetyltransferase: IMCC21906_00229.
Step 2: N-Acetyl-L-glutamate => N-Acetyl-L-glutamate 5-phosphate. ATP + N-Acetyl-L-glutamate <=> ADP + N-Acetyl-L-glutamate 5-phosphate (R02649, EC 2.7.2.8). Catalysed by acetylglutamate kinase: IMCC21906_00290.
Step 3: N-Acetyl-L-glutamate 5-phosphate => N-Acetyl-L-glutamate 5-semialdehyde. N-Acetyl-L-glutamate 5-semialdehyde + Orthophosphate + NADP+ <=> N-Acetyl-L-glutamate 5-phosphate + NADPH + H+ (R03443, EC 1.2.1.38). Catalysed by N-acetyl-gamma-glutamyl-phosphate reductase: IMCC21906_00881.
Step 4: N-Acetyl-L-glutamate 5-semialdehyde => N-Acetylornithine. N-Acetylornithine + 2-Oxoglutarate <=> N-Acetyl-L-glutamate 5-semialdehyde + L-Glutamate (R02283, EC 2.6.1.11). Catalysed by acetylornithine/N-succinyldiaminopimelate aminotransferase: IMCC21906_01149.
Step 5: N-Acetylornithine => L-Ornithine. N-Acetylornithine + H2O <=> Acetate + L-Ornithine (R00669, EC 3.5.1.16). Catalysed by acetylornithine deacetylase: IMCC21906_00282. Alternatively: N-Acetylornithine + L-Glutamate <=> L-Ornithine + N-Acetyl-L-glutamate (R02282, EC 2.3.1.35). Catalysed by glutamate N-acetyltransferase / amino-acid N-acetyltransferase: IMCC21906_01226.

## Arginine biosynthesis, ornithine => arginine (module M00844, complete in this genome)
Step 1: Carbamoyl phosphate + L-Ornithine => L-Citrulline. Carbamoyl phosphate + L-Ornithine <=> Orthophosphate + L-Citrulline (R01398, EC 2.1.3.3). Catalysed by ornithine carbamoyltransferase: IMCC21906_01148.
Step 2: L-Citrulline + L-Aspartate => N-(L-Arginino)succinate. ATP + L-Citrulline + L-Aspartate <=> AMP + Diphosphate + N-(L-Arginino)succinate (R01954, EC 6.3.4.5). Catalysed by argininosuccinate synthase: IMCC21906_00012.
Step 3: N-(L-Arginino)succinate => L-Arginine + Fumarate. N-(L-Arginino)succinate <=> Fumarate + L-Arginine (R01086, EC 4.3.2.1). Catalysed by argininosuccinate lyase: IMCC21906_00267.

## Ornithine-ammonia cycle (module M00978, partly present)
Step 1: Ammonia => L-Glutamine. ATP + L-Glutamate + Ammonia <=> ADP + Orthophosphate + L-Glutamine (R00253, EC 6.3.1.2). Catalysed by glutamine synthetase: IMCC21906_00832, IMCC21906_00516.
Step 2: L-Glutamine => Carbamoyl phosphate. 2 ATP + L-Glutamine + HCO3- + H2O <=> 2 ADP + Orthophosphate + L-Glutamate + Carbamoyl phosphate (R00575, EC 6.3.5.5). Catalysed by carbamoyl-phosphate synthase large subunit: IMCC21906_03133; carbamoyl-phosphate synthase small subunit: IMCC21906_03134.
Step 3: Carbamoyl phosphate => L-Citrulline. Reaction R01398 (IMCC21906_01148), as in step 1 of module M00844.
Step 4: L-Citrulline => N-(L-Arginino)succinate. Reaction R01954 (IMCC21906_00012), as in step 2 of module M00844.
Step 5: N-(L-Arginino)succinate => L-Arginine. Reaction R01086 (IMCC21906_00267), as in step 3 of module M00844.
Step 6: L-Arginine => CO2 + Ammonia. Reaction R13308. No gene is listed for this step.

## Further reactions
* N-Acetyl-L-citrulline => L-Citrulline. N-Acetyl-L-citrulline + H2O <=> Acetate + L-Citrulline (R09107, EC 3.5.1.16). Catalysed by acetylornithine deacetylase: IMCC21906_00282.
* L-Glutamate <=> Ammonia. L-Glutamate + NAD+ + H2O <=> 2-Oxoglutarate + Ammonia + NADH + H+ (R00243, EC 1.4.1.2). Catalysed by glutamate dehydrogenase: IMCC21906_01094.
* L-Glutamine => Ammonia. L-Glutamine + H2O <=> L-Glutamate + Ammonia (R00256, EC 6.3.5.5). Catalysed by carbamoyl-phosphate synthase large subunit: IMCC21906_03133; carbamoyl-phosphate synthase small subunit: IMCC21906_03134.
* Urea <=> Urea-1-carboxylate. ATP + Urea + HCO3- <=> ADP + Orthophosphate + Urea-1-carboxylate (R00774, EC 6.3.4.6). Catalysed by urea/guanidine carboxylase: IMCC21906_01594.
* Urea-1-carboxylate => CO2. Urea-1-carboxylate + H2O <=> 2 CO2 + 2 Ammonia (R00005, EC 3.5.1.54). Catalysed by allophanate hydrolase: IMCC21906_01595.
* Urea => Ammonia + HCO3-. Urea + 2 H2O <=> HCO3- + 2 Ammonia (R13420, EC 3.5.1.5). Catalysed by urease subunit alpha: IMCC21906_00193; urease subunit beta: IMCC21906_00194; urease subunit gamma: IMCC21906_00195.
* 2-Oxoglutarate => L-Glutamate. L-Alanine + 2-Oxoglutarate <=> Pyruvate + L-Glutamate (R00258, EC 2.6.1.2). Catalysed by alanine-synthesizing transaminase: IMCC21906_02188.

## Compounds on the reference map, across all species
CO2; Ammonia; L-Glutamate; 2-Oxoglutarate; L-Aspartate; L-Arginine; L-Glutamine; L-Ornithine; Urea; Fumarate; Carbamoyl phosphate; L-Citrulline; N-Acetylornithine; N-Acetyl-L-glutamate; Urea-1-carboxylate; N-Acetyl-L-glutamate 5-semialdehyde; N-(L-Arginino)succinate; N-Acetyl-L-glutamate 5-phosphate; N-Acetyl-L-citrulline; LysW-L-glutamate; LysW-L-glutamyl 5-phosphate; LysW-L-glutamate 5-semialdehyde; LysW-L-ornithine

## Modules complete in this genome
* Ornithine biosynthesis, glutamate => ornithine (M00028)
* Arginine biosynthesis, ornithine => arginine (M00844)

## Related pathways
* Citrate cycle (TCA cycle); Pyrimidine metabolism; Alanine, aspartate and glutamate metabolism; Arginine and proline metabolism; D-Amino acid metabolism; Nitrogen metabolism
